Cysteine biosynthesis in Candidatus Korarchaeum cryptofilum OPF8

Genome GCF_000019605.1 (Other_Archaea); 2 of 8 orthologous groups present.

- CysH, Phosphoadenylyl sulfate (PAPS) reductase (COG0175; EC 1.8.4.8): KCR_RS00590 (WP_012308768.1, 536 aa)
  [thioredoxin]-disulfide + sulfite + adenosine 3',5'-bisphosphate + 2 H(+) = [thioredoxin]-dithiol + 3'-phosphoadenylyl sulfate
- CysK, Cysteine synthase (COG0031; EC 2.5.1.47): KCR_RS04795 (WP_012309571.1, 300 aa)
  O-acetyl-L-serine + hydrogen sulfide = L-cysteine + acetate
Not found in this genome: CysN (COG2895), MET3 (COG2046), CysC (COG0529), CysJ (COG0369), CysI (COG0155), CysE (COG1045)
